Organism: Aspergillus tanneri. Proteins placed by automatic annotation (unreviewed entries).

Sub-pathway: 4-aminobenzoate from chorismate
Step 1 of 2: aminodeoxychorismate synthase (EC 2.6.1.85). Genes: EYZ11_005803 (A0A4S3JH79), EYZ11_003118 (A0A4V3UQ28)
  chorismate + L-glutamine = 4-amino-4-deoxychorismate + L-glutamate [RHEA:11672]

Sub-pathway: 7,8-dihydrofolate from 2-amino-4-hydroxy-6-hydroxymethyl-7,8-dihydropteridine diphosphate and 4-aminobenzoate
Step 1 of 2: dihydropteroate synthase (EC 2.5.1.15); 2-amino-4-hydroxy-6-hydroxymethyldihydropteridine diphosphokinase (EC 2.7.6.3); dihydroneopterin aldolase (EC 4.1.2.25). Genes: EYZ11_003288 (A0A4S3JNV2)
  (7,8-dihydropterin-6-yl)methyl diphosphate + 4-aminobenzoate = 7,8-dihydropteroate + diphosphate [RHEA:19949]
  6-hydroxymethyl-7,8-dihydropterin + ATP = (7,8-dihydropterin-6-yl)methyl diphosphate + AMP + H(+) [RHEA:11412]
  7,8-dihydroneopterin = 6-hydroxymethyl-7,8-dihydropterin + glycolaldehyde [RHEA:10540]

Not placed at a step:
Other members. Genes: EYZ11_012398 (A0A4S3J2G3)

Pathway: tetrahydrofolate biosynthesis (cofactor biosynthesis) in Aspergillus tanneri.
